Organism: Paraburkholderia atlantica. Proteins placed by automatic annotation (unreviewed entries).

Member: 3-hydroxyisobutyrate dehydrogenase (EC 1.1.1.31). Genes: HDG40_000360 (A0A6I1PUU3)
  3-hydroxy-2-methylpropanoate + NAD(+) = 2-methyl-3-oxopropanoate + NADH + H(+) [RHEA:17681]

Pathway: L-valine degradation (amino-acid degradation) in Paraburkholderia atlantica.
